Organism: Bauldia litoralis. Proteins placed by automatic annotation (unreviewed entries).

Sub-pathway: CMP-3-deoxy-D-manno-octulosonate from 3-deoxy-D-manno-octulosonate and CTP
Step 1 of 1: 3-deoxy-manno-octulosonate cytidylyltransferase (EC 2.7.7.38). Genes: kdsB (SAMN02982931_02896, A0A1G6CY49)
  3-deoxy-alpha-D-manno-oct-2-ulosonate + CTP = CMP-3-deoxy-beta-D-manno-octulosonate + diphosphate [RHEA:23448]

Pathway: CMP-3-deoxy-D-manno-octulosonate biosynthesis (nucleotide-sugar biosynthesis) in Bauldia litoralis.
